1,4-dihydroxy-2-naphthoate biosynthesis in Halapricum desulfuricans

Class: Quinol/quinone metabolism. Proteins placed by automatic annotation (unreviewed entries).

Sub-pathway: 1,4-dihydroxy-2-naphthoate from chorismate
Step 2 of 7: 2-succinyl-5-enolpyruvyl-6-hydroxy-3-cyclohexene-1-carboxylic-acid synthase (EC 2.2.1.9). Genes: menD (HSR122_2647, A0A897NGB8), menD (HSEST_0293, A0A897NSQ3)
  isochorismate + 2-oxoglutarate + H(+) = 5-enolpyruvoyl-6-hydroxy-2-succinyl-cyclohex-3-ene-1-carboxylate + CO2 [RHEA:25593]
Step 4 of 7: o-succinylbenzoate synthase (EC 4.2.1.113). Genes: rspA2 (HSR122_2642, A0A897NC23), rspA (HSEST_0399, A0A897NMK7)
  (1R,6R)-6-hydroxy-2-succinyl-cyclohexa-2,4-diene-1-carboxylate = 2-succinylbenzoate + H2O [RHEA:10196]
Step 6 of 7: 1,4-dihydroxy-2-naphthoyl-CoA synthase (EC 4.1.3.36). Genes: menB (HSR122_2645, A0A897NCB2), menB (HSEST_0291, A0A897NNK6)
  2-succinylbenzoyl-CoA + H(+) = 1,4-dihydroxy-2-naphthoyl-CoA + H2O [RHEA:26562]
